Organism: Nocardioides scoriae. Proteins placed by automatic annotation (unreviewed entries).

Member: trehalose-phosphatase (EC 3.1.3.12). Genes: SAMN04488570_3402 (A0A1H1X9G3)
  alpha,alpha-trehalose 6-phosphate + H2O = alpha,alpha-trehalose + phosphate [RHEA:23420]
Other members. Genes: SAMN04488570_3031 (A0A1H1W527)

Pathway: trehalose biosynthesis (glycan biosynthesis) in Nocardioides scoriae.
